Organism: Sulfuriferula AH1, genome GCF_002162035.1 (Betaproteobacteria); 6 of 8 orthologous groups of one pathway present.

- UbiE, Ubiquinone/menaquinone biosynthesis C-methylase UbiE/MenG (COG2226): CAP31_RS00595 (WP_087445752.1, 194 aa), CAP31_RS01715 (WP_223247328.1, 305 aa), CAP31_RS07095 (WP_087446898.1, 213 aa), CAP31_RS07255 (WP_087446927.1, 236 aa), CAP31_RS08065 (WP_087447066.1, 245 aa), CAP31_RS11735 (WP_087447701.1, 244 aa)
- BioF, 7-keto-8-aminopelargonate synthetase (COG0156; EC 2.3.1.47): CAP31_RS01705 (WP_087445955.1, 385 aa)
- BioA, Adenosylmethionine-8-amino-7-oxononanoate aminotransferase (COG0161; EC 2.6.1.62): CAP31_RS01750 (WP_087445963.1, 438 aa)
- BioD, Dethiobiotin synthetase (COG0132; EC 6.3.3.3): CAP31_RS01720 (WP_087445957.1, 226 aa)
- BioB, Biotin synthase (COG0502; EC 2.8.1.6): CAP31_RS01700 (WP_087445954.1, 329 aa)
- BirA2, Biotin-protein ligase (COG0340; EC 6.3.4.15): CAP31_RS13690 (WP_087448046.1, 326 aa)
Not found in this genome: CypX (COG2124), BioW (COG1424)

Pathway or system: Biotin biosynthesis.
